Tricarboxylic acid cycle in Maribacter arcticus

Class: Carbohydrate metabolism. Proteins placed by automatic annotation (unreviewed entries).

Sub-pathway: (S)-malate from fumarate
Step 1 of 1: fumarate hydratase (EC 4.2.1.2). Genes: fumC (SAMN05660866_01575, A0A1T5BDW6)
  (S)-malate = fumarate + H2O [RHEA:12460]

Sub-pathway: oxaloacetate from (S)-malate (quinone route)
Step 1 of 1: malate dehydrogenase (quinone) (EC 1.1.5.4). Genes: SAMN05660866_02249 (A0A1T5CEU2), SAMN05660866_02248 (A0A1T5CEZ7), SAMN05660866_02250 (A0A1T5CF44)
  (S)-malate + a quinone = a quinol + oxaloacetate [RHEA:46012]

Sub-pathway: isocitrate from oxaloacetate
Step 1 of 2: citrate synthase (unknown stereospecificity) (EC 2.3.3.16); citrate (Si)-synthase (EC 2.3.3.1). Genes: SAMN05660866_00062 (A0A1T4ZQD7)
  oxaloacetate + acetyl-CoA + H2O = citrate + CoA + H(+) [RHEA:16845]
Step 2 of 2: aconitate hydratase (EC 4.2.1.3). Genes: SAMN05660866_00516 (A0A1T4ZZT4)
  citrate = D-threo-isocitrate [RHEA:10336]

Sub-pathway: succinate from succinyl-CoA (ligase route)
Step 1 of 1: succinate--CoA ligase (ADP-forming) (EC 6.2.1.5); succinate--CoA ligase (GDP-forming) (EC 6.2.1.4). Genes: sucC (SAMN05660866_00416, A0A1T4ZX10), sucD (SAMN05660866_02621, A0A1T5D2B6)
  succinate + ATP + CoA = succinyl-CoA + ADP + phosphate [RHEA:17661]
  GTP + succinate + CoA = succinyl-CoA + GDP + phosphate [RHEA:22120]
